Glycerol degradation via glycerol kinase pathway in Ornithinimicrobium avium

Class: Polyol metabolism. Proteins placed by automatic annotation (unreviewed entries).

Sub-pathway: sn-glycerol 3-phosphate from glycerol
Step 1 of 1: glycerol kinase (EC 2.7.1.30). Genes: glpK (DV701_00785, A0A345NIQ4)
  glycerol + ATP = sn-glycerol 3-phosphate + ADP + H(+) [RHEA:21644]
